L-valine biosynthesis in Clavibacter lycopersici

Class: Amino-acid biosynthesis. Proteins placed by automatic annotation (unreviewed entries).

Sub-pathway: L-valine from pyruvate
Step 1 of 4: acetolactate synthase (EC 2.2.1.6). Genes: DZG00_11075 (A0A399T5T7), DZG00_11080 (A0A399T632)
  2 pyruvate + H(+) = (2S)-2-acetolactate + CO2 [RHEA:25249]
Step 2 of 4: ketol-acid reductoisomerase (NADP(+)) (EC 1.1.1.86); ketol-acid reductoisomerase [NAD(P)(+)] (EC 1.1.1.383). Genes: ilvC (DZG00_11070, A0A399T8T0)
  (2R)-2,3-dihydroxy-3-methylbutanoate + NADP(+) = (2S)-2-acetolactate + NADPH + H(+) [RHEA:22068]
  (2R,3R)-2,3-dihydroxy-3-methylpentanoate + NADP(+) = (S)-2-ethyl-2-hydroxy-3-oxobutanoate + NADPH + H(+) [RHEA:13493]
Step 3 of 4: dihydroxy-acid dehydratase (EC 4.2.1.9). Genes: ilvD (DZG00_11085, A0A399T1Z6)
  (2R,3R)-2,3-dihydroxy-3-methylpentanoate = (S)-3-methyl-2-oxopentanoate + H2O [RHEA:27694]
  (2R)-2,3-dihydroxy-3-methylbutanoate = 3-methyl-2-oxobutanoate + H2O [RHEA:24809]
Step 4 of 4: branched-chain-amino-acid transaminase (EC 2.6.1.42). Genes: DZG00_02825 (A0A399T9I9)
  L-leucine + 2-oxoglutarate = 4-methyl-2-oxopentanoate + L-glutamate [RHEA:18321]
  L-valine + 2-oxoglutarate = 3-methyl-2-oxobutanoate + L-glutamate [RHEA:24813]
  L-isoleucine + 2-oxoglutarate = (S)-3-methyl-2-oxopentanoate + L-glutamate [RHEA:24801]
